Galactose metabolism in Paraburkholderia atlantica

Class: Carbohydrate metabolism. Proteins placed by automatic annotation (unreviewed entries).

Member: UDP-glucose 4-epimerase (EC 5.1.3.2). Genes: HDG40_004631 (A0A7W8Q9S4)
  UDP-alpha-D-glucose = UDP-alpha-D-galactose [RHEA:22168]
